Organism: Candidatus Liberibacter solanacearum. Proteins placed by automatic annotation (unreviewed entries).

Sub-pathway: FAD from FMN
Step 1 of 1: FAD synthase (EC 2.7.7.2); riboflavin kinase (EC 2.7.1.26). Genes: DJ66_1241 (A0A095BFJ3)
  FMN + ATP + H(+) = FAD + diphosphate [RHEA:17237]
  riboflavin + ATP = FMN + ADP + H(+) [RHEA:14357]

Pathway: FAD biosynthesis (cofactor biosynthesis) in Candidatus Liberibacter solanacearum.
